A KEGG organism pathway
Organism: Chitinophaga agri (Prokaryotes > Bacteria > Bacteroidota > Chitinophaga)
Derived from the reference map by orthology, which does not show that the pathway is active here.

## Reaction sequence 1 (genes listed for only part of it)
Step 1: Sulfur-carrier protein => Adenylyl-[sulfur-carrier protein]. Reaction R07459. No gene is listed for this step.
Step 2: Adenylyl-[sulfur-carrier protein] => Thiocarboxy-[sulfur-carrier protein]. Reaction R07461. No gene is listed for this step.
Step 3: New starting compound: L-Tyrosine => Iminoglycine. L-Tyrosine + S-Adenosyl-L-methionine + Reduced acceptor <=> Iminoglycine + 4-Cresol + 5'-Deoxyadenosine + L-Methionine + Acceptor (R10246, EC 4.1.99.19). Catalysed by 2-iminoacetate synthase: thiH (GWR21_18760).
Step 4: 1-Deoxy-D-xylulose 5-phosphate + Iminoglycine + Thiocarboxy-[sulfur-carrier protein] => 2-[(2R,5Z)-2-Carboxy-4-methylthiazol-5(2H)-ylidene]ethyl phosphate. 1-Deoxy-D-xylulose 5-phosphate + Iminoglycine + Thiocarboxy-[sulfur-carrier protein] <=> 2-[(2R,5Z)-2-Carboxy-4-methylthiazol-5(2H)-ylidene]ethyl phosphate + Sulfur-carrier protein + 2 H2O (R10247, EC 2.8.1.10). Catalysed by thiazole synthase: GWR21_18755.
Step 5: 2-[(2R,5Z)-2-Carboxy-4-methylthiazol-5(2H)-ylidene]ethyl phosphate => 2-(2-Carboxy-4-methylthiazol-5-yl)ethyl phosphate. Reaction R09977. No gene is listed for this step.
Step 6: New starting compound: Aminoimidazole ribotide => 4-Amino-2-methyl-5-(phosphooxymethyl)pyrimidine. Aminoimidazole ribotide + S-Adenosyl-L-methionine <=> 4-Amino-2-methyl-5-(phosphooxymethyl)pyrimidine + 5'-Deoxyadenosine + L-Methionine + Formate + CO (R03472, EC 4.1.99.17). Catalysed by phosphomethylpyrimidine synthase: thiC (GWR21_18735).
Step 7: 4-Amino-2-methyl-5-(phosphooxymethyl)pyrimidine => 4-Amino-5-hydroxymethyl-2-methylpyrimidine diphosphate. Reaction R04509. No gene is listed for this step.
Step 8: 4-Amino-5-hydroxymethyl-2-methylpyrimidine diphosphate + 2-(2-Carboxy-4-methylthiazol-5-yl)ethyl phosphate => Thiamin monophosphate. 4-Amino-5-hydroxymethyl-2-methylpyrimidine diphosphate + 2-(2-Carboxy-4-methylthiazol-5-yl)ethyl phosphate <=> Thiamin monophosphate + Diphosphate + CO2 (R10712, EC 2.5.1.3). Catalysed by thiamine-phosphate pyrophosphorylase: GWR21_18740, GWR21_18750.
Step 9: Thiamin monophosphate => Thiamin diphosphate. ATP + Thiamin monophosphate <=> ADP + Thiamin diphosphate (R00617, EC 2.7.4.16). Catalysed by thiamine-monophosphate kinase: thiL (GWR21_20700).

## Further reactions
  Thiamin monophosphate => Thiamine. Thiamin monophosphate + H2O <=> Thiamine + Orthophosphate (R02135, EC 3.1.3.1, 3.1.3.100). Catalysed by alkaline phosphatase: GWR21_15895; ribosome biogenesis GTPase / thiamine phosphate phosphatase: rsgA (GWR21_17795).
  4-Amino-5-hydroxymethyl-2-methylpyrimidine diphosphate + 4-Methyl-5-(2-phosphooxyethyl)thiazole => Thiamin monophosphate. 4-Amino-5-hydroxymethyl-2-methylpyrimidine diphosphate + 4-Methyl-5-(2-phosphooxyethyl)thiazole <=> Diphosphate + Thiamin monophosphate (R03223, EC 2.5.1.3). Catalysed by thiamine-phosphate pyrophosphorylase: GWR21_18740, GWR21_18750.
  Thiamin diphosphate => Thiamin monophosphate. Thiamin diphosphate + H2O <=> Thiamin monophosphate + Orthophosphate (R00615, EC 3.6.1.-). Catalysed by ribosome biogenesis GTPase / thiamine phosphate phosphatase: rsgA.
  Thiamin diphosphate => Thiamin triphosphate. Thiamin diphosphate + ADP <=> Thiamin triphosphate + AMP (R11319, EC 2.7.4.3). Catalysed by adenylate kinase: GWR21_06290, GWR21_19755.
  D-Glyceraldehyde 3-phosphate + Pyruvate => 1-Deoxy-D-xylulose 5-phosphate. Pyruvate + D-Glyceraldehyde 3-phosphate <=> 1-Deoxy-D-xylulose 5-phosphate + CO2 (R05636, EC 2.2.1.7). Catalysed by 1-deoxy-D-xylulose-5-phosphate synthase: dxs (GWR21_17535).
  [Enzyme]-cysteine + L-Cysteine => [Enzyme]-S-sulfanylcysteine. [Enzyme]-cysteine + L-Cysteine <=> [Enzyme]-S-sulfanylcysteine + L-Alanine (R07460, EC 2.8.1.7). Catalysed by cysteine desulfurase: GWR21_16930, GWR21_24640.

This pathway is Thiamine metabolism - Chitinophaga agri.
KEGG pathway chih00730
Class: Metabolism > Metabolism of cofactors and vitamins
